Pathway: Novobiocin biosynthesis - Pollutimonas thiosulfatoxidans
KEGG pathway pus00401
Organism: Pollutimonas thiosulfatoxidans (Prokaryotes > Bacteria > Betaproteobacteria > Pollutimonas)
The steps and any description are KEGG's general ones. This genome's genes are matched to them by orthology.
Only part of this genome's gene assignments is listed here.
Class: Metabolism > Biosynthesis of other secondary metabolites

Reactions:
L-Tyrosine <=> 3-(4-Hydroxyphenyl)pyruvate. L-Tyrosine + 2-Oxoglutarate <=> 3-(4-Hydroxyphenyl)pyruvate + L-Glutamate (R00734, EC 2.6.1.57). Catalysed by aromatic-amino-acid transaminase: CKA81_04070.
